Organism: Magnolia biondii
Source: MapMan bin assignment (PLAZA 5.0)

Genes assigned to this bin (1):
- MBI19_g21295_MAGBIO

MapMan bin: Cell cycle organisation > organelle division > plastid division > thylakoid integrity regulatory factor (FZL)
Identifier: 13.6.1.7
Parent bin: Cell cycle organisation > organelle division > plastid division
